Organism: Solanum tuberosum
Source: MapMan bin assignment (PLAZA 5.0)

Genes assigned to this bin (1):
- LOC102587072 (protein PLASTID TRANSCRIPTIONALLY ACTIVE 12)

MapMan bin: External stimuli response > temperature > sensing and signalling > transcriptional coactivator (HEMERA)
Identifier: 26.4.1.3
Parent bin: External stimuli response > temperature > sensing and signalling
